Organism: Dinothrombium tinctorium. Proteins placed by automatic annotation (unreviewed entries).

Sub-pathway: isocitrate from oxaloacetate
Step 1 of 2: citrate synthase (unknown stereospecificity) (EC 2.3.3.16); citrate (Si)-synthase (EC 2.3.3.1). Genes: B4U79_00584 (A0A3S3PG64), B4U79_00487 (A0A3S3Q1E7)
  oxaloacetate + acetyl-CoA + H2O = citrate + CoA + H(+) [RHEA:16845]
Step 2 of 2: aconitate hydratase (EC 4.2.1.3). Genes: B4U79_13121 (A0A443RE03)
  citrate = D-threo-isocitrate [RHEA:10336]

Sub-pathway: succinate from succinyl-CoA (ligase route)
Step 1 of 1: succinate--CoA ligase (ADP-forming) (EC 6.2.1.5). Genes: B4U79_00867 (A0A3S4R337)
  succinate + ATP + CoA = succinyl-CoA + ADP + phosphate [RHEA:17661]
Step 1 of 1: succinate--CoA ligase (ADP-forming) (EC 6.2.1.5); succinate--CoA ligase (GDP-forming) (EC 6.2.1.4). Genes: B4U79_06020 (A0A443RDC7)
  succinate + ATP + CoA = succinyl-CoA + ADP + phosphate [RHEA:17661]
  GTP + succinate + CoA = succinyl-CoA + GDP + phosphate [RHEA:22120]

Sub-pathway: fumarate from succinate (eukaryal route)
Step 1 of 1: succinate dehydrogenase (EC 1.3.5.1). Genes: B4U79_15123 (A0A3S3RLH3), B4U79_11098 (A0A3S4RDH4)
  a quinone + succinate = fumarate + a quinol [RHEA:40523]

Not placed at a step:
Other members. Genes: B4U79_14670 (A0A443QQA4)

Pathway: tricarboxylic acid cycle (carbohydrate metabolism) in Dinothrombium tinctorium.
